beta-Alanine metabolism - Rosistilla ulvae
KEGG pathway ruv00410
Organism: Rosistilla ulvae (Prokaryotes > Bacteria > Planctomycetota > Rosistilla)
Derived from the reference map by orthology, which does not show that the pathway is active here.
Class: Metabolism > Metabolism of other amino acids

[Reactions]
Propenoyl-CoA <=> 3-Hydroxypropionyl-CoA. 3-Hydroxypropionyl-CoA <=> Propenoyl-CoA + H2O (R03045, EC 4.2.1.17). Catalysed by 3-hydroxyacyl-CoA dehydrogenase / enoyl-CoA hydratase / 3-hydroxybutyryl-CoA epimerase: fadJ (EC9_38470).
beta-Alanine => Pantothenate. ATP + (R)-Pantoate + beta-Alanine <=> AMP + Diphosphate + Pantothenate (R02473, EC 6.3.2.1). Catalysed by pantoate--beta-alanine ligase: panC (EC9_46200).
L-Aspartate => beta-Alanine. L-Aspartate <=> beta-Alanine + CO2 (R00489, EC 4.1.1.11, 4.1.1.15). Catalysed by aspartate 1-decarboxylase: panD (EC9_06290); glutamate decarboxylase: gadB (EC9_03730).
3-Aminopropanal => beta-Alanine. 3-Aminopropanal + NAD+ + H2O <=> beta-Alanine + NADH + H+ (R00904, EC 1.2.1.3). Catalysed by aldehyde dehydrogenase (NAD+): aldA (EC9_11870), puuC (EC9_41930).
4-Aminobutyraldehyde => 4-Aminobutanoate. 4-Aminobutyraldehyde + NAD+ + H2O <=> 4-Aminobutanoate + NADH + H+ (R02549, EC 1.2.1.3). Catalysed by aldehyde dehydrogenase (NAD+): aldA, puuC.
